A KEGG organism pathway
Organism: Sinorhizobium kummerowiae (Prokaryotes > Bacteria > Alphaproteobacteria > Sinorhizobium)
The steps and any description are KEGG's general ones. This genome's genes are matched to them by orthology.

## Reaction sequence 1
(1) 5-Phospho-alpha-D-ribose 1-diphosphate <=> 1-(5-Phospho-D-ribosyl)-ATP. 1-(5-Phospho-D-ribosyl)-ATP + Diphosphate <=> ATP + 5-Phospho-alpha-D-ribose 1-diphosphate (R01071, EC 2.4.2.17). Catalysed by ATP phosphoribosyltransferase: hisG (PZL22_004399); ATP phosphoribosyltransferase regulatory subunit: PZL22_004398.
(2) 1-(5-Phospho-D-ribosyl)-ATP => Phosphoribosyl-AMP. 1-(5-Phospho-D-ribosyl)-ATP + H2O <=> Phosphoribosyl-AMP + Diphosphate (R04035, EC 3.6.1.31). Catalysed by phosphoribosyl-ATP pyrophosphohydrolase: PZL22_003659.
(3) Phosphoribosyl-AMP => 5-(5-Phospho-D-ribosylaminoformimino)-1-(5-phosphoribosyl)-imidazole-4-carboxamide. Phosphoribosyl-AMP + H2O <=> 5-(5-Phospho-D-ribosylaminoformimino)-1-(5-phosphoribosyl)-imidazole-4-carboxamide (R04037, EC 3.5.4.19). Catalysed by phosphoribosyl-AMP cyclohydrolase: hisI (PZL22_001579).
(4) 5-(5-Phospho-D-ribosylaminoformimino)-1-(5-phosphoribosyl)-imidazole-4-carboxamide <=> N-(5'-Phospho-D-1'-ribulosylformimino)-5-amino-1-(5''-phospho-D-ribosyl)-4-imidazolecarboxamide (R04640, EC 5.3.1.16). Catalysed by phosphoribosylformimino-5-aminoimidazole carboxamide ribotide isomerase: hisA (PZL22_003661).
(5) N-(5'-Phospho-D-1'-ribulosylformimino)-5-amino-1-(5''-phospho-D-ribosyl)-4-imidazolecarboxamide => D-erythro-1-(Imidazol-4-yl)glycerol 3-phosphate. N-(5'-Phospho-D-1'-ribulosylformimino)-5-amino-1-(5''-phospho-D-ribosyl)-4-imidazolecarboxamide + L-Glutamine <=> D-erythro-1-(Imidazol-4-yl)glycerol 3-phosphate + 1-(5'-Phosphoribosyl)-5-amino-4-imidazolecarboxamide + L-Glutamate (R04558, EC 4.3.2.10). Catalysed by imidazole glycerol-phosphate synthase subunit HisF: hisF (PZL22_003660); imidazole glycerol-phosphate synthase subunit HisH: hisH (PZL22_003662).
(6) D-erythro-1-(Imidazol-4-yl)glycerol 3-phosphate => 3-(Imidazol-4-yl)-2-oxopropyl phosphate. D-erythro-1-(Imidazol-4-yl)glycerol 3-phosphate <=> 3-(Imidazol-4-yl)-2-oxopropyl phosphate + H2O (R03457, EC 4.2.1.19). Catalysed by imidazoleglycerol-phosphate dehydratase: hisB (PZL22_003664).
(7) 3-(Imidazol-4-yl)-2-oxopropyl phosphate <=> L-Histidinol phosphate. L-Histidinol phosphate + 2-Oxoglutarate <=> 3-(Imidazol-4-yl)-2-oxopropyl phosphate + L-Glutamate (R03243, EC 2.6.1.9). Catalysed by histidinol-phosphate aminotransferase: hisC (PZL22_002965), hisC (PZL22_003542), PZL22_004668, PZL22_005385.
(8) L-Histidinol phosphate => L-Histidinol. L-Histidinol phosphate + H2O <=> L-Histidinol + Orthophosphate (R03013, EC 3.1.3.15). Catalysed by histidinol-phosphatase: hisN (PZL22_003132), hisN (PZL22_005848).
(9) L-Histidinol => L-Histidinal. L-Histidinol + NAD+ <=> L-Histidinal + NADH + H+ (R03012, EC 1.1.1.23). Catalysed by histidinol dehydrogenase: hisD (PZL22_004198), hisD (PZL22_005379).
(10) L-Histidinal => L-Histidine. L-Histidinal + H2O + NAD+ <=> L-Histidine + NADH + H+ (R01163, EC 1.1.1.23). Catalysed by histidinol dehydrogenase: hisD.

## Reaction sequence 2
(1) L-Histidine => Urocanate. L-Histidine <=> Urocanate + Ammonia (R01168, EC 4.3.1.3). Catalysed by histidine ammonia-lyase: hutH (PZL22_000091), PZL22_003005.
(2) Urocanate => 4-Imidazolone-5-propanoate. 4-Imidazolone-5-propanoate <=> Urocanate + H2O (R02914, EC 4.2.1.49). Catalysed by urocanate hydratase: PZL22_000089.
(3) 4-Imidazolone-5-propanoate => N-Formimino-L-glutamate. 4-Imidazolone-5-propanoate + H2O <=> N-Formimino-L-glutamate (R02288, EC 3.5.2.7). Catalysed by imidazolonepropionase: hutI (PZL22_000092).
(4) N-Formimino-L-glutamate => N-Formyl-L-glutamate. N-Formimino-L-glutamate + H2O <=> N-Formyl-L-glutamate + Ammonia (R02286, EC 3.5.3.13). Catalysed by formimidoylglutamate deiminase: hutF (PZL22_003001).
(5) N-Formyl-L-glutamate => L-Glutamate. N-Formyl-L-glutamate + H2O <=> Formate + L-Glutamate (R00525, EC 3.5.1.68). Catalysed by N-formylglutamate deformylase: hutG (PZL22_000090).

## Further reactions
Imidazole-4-acetaldehyde => Imidazole-4-acetate. Imidazole-4-acetaldehyde + NAD+ + H2O <=> Imidazole-4-acetate + NADH + H+ (R04065, EC 1.2.1.3). Catalysed by aldehyde dehydrogenase (NAD+): PZL22_000065, PZL22_002839, PZL22_005228, PZL22_005628.

## Compounds on the reference map, across all species
L-Glutamate; 2-Oxoglutarate; L-Aspartate; 5-Phospho-alpha-D-ribose 1-diphosphate; L-Histidine; Carnosine; Histamine; N-Formimino-L-glutamate; Urocanate; L-Histidinol; N-Formyl-L-aspartate; N-Formyl-L-glutamate; L-Histidinol phosphate; N(pi)-Methyl-L-histidine; beta-Alanyl-N(pi)-methyl-L-histidine; 3-(Imidazol-4-yl)-2-oxopropyl phosphate; L-Histidinal; 1-(5-Phospho-D-ribosyl)-ATP; Phosphoribosyl-AMP; Imidazole-4-acetate; Imidazol-5-yl-pyruvate; N-Formimino-L-aspartate; 4-Imidazolone-5-propanoate; 1-(5-Phosphoribosyl)imidazole-4-acetate; D-erythro-1-(Imidazol-4-yl)glycerol 3-phosphate; 1-(5'-Phosphoribosyl)-5-amino-4-imidazolecarboxamide; 5-(5-Phospho-D-ribosylaminoformimino)-1-(5-phosphoribosyl)-imidazole-4-carboxamide; N-(5'-Phospho-D-1'-ribulosylformimino)-5-amino-1-(5''-phospho-D-ribosyl)-4-imidazolecarboxamide; N-Methylhistamine; Imidazole-4-acetaldehyde; (1-Ribosylimidazole)-4-acetate; 4-Imidazolone-5-acetate; 4-(beta-Acetylaminoethyl)imidazole; Hydantoin-5-propionate; Imidazole lactate; Ergothioneine; Thiourocanic acid; 4-Oxoglutaramate; Hercynine; Methylimidazole acetaldehyde; Methylimidazoleacetic acid; N-Carbamyl-L-glutamate; Isoglutamine; Formylisoglutamine; Dihydrourocanate; S-(Hercyn-2-yl)-L-cysteine S-oxide; gamma-L-Glutamyl-S-(hercyn-2-yl)-L-cysteine S-oxide

The pathway described above: Histidine metabolism - Sinorhizobium kummerowiae
KEGG pathway skm00340
Class: Metabolism > Amino acid metabolism

## Modules complete in this genome
Histidine biosynthesis, PRPP => histidine (M00026)
Histidine degradation, histidine => N-formiminoglutamate => glutamate (M00045)

## Related pathways
Pentose phosphate pathway; Purine metabolism; Alanine, aspartate and glutamate metabolism
